Pathway: Biotin metabolism - Paraclostridium sordellii
KEGG pathway psor00780
Organism: Paraclostridium sordellii (Prokaryotes > Bacteria > Clostridia > Paraclostridium)
The steps and any description are KEGG's general ones. This genome's genes are matched to them by orthology.
Only part of this genome's gene assignments is listed here.
Class: Metabolism > Metabolism of cofactors and vitamins

Biotin biosynthesis, pimeloyl-ACP/CoA => biotin (module M00123, complete in this genome):
(1) Pimeloyl-[acyl-carrier protein] => 8-Amino-7-oxononanoate. Pimeloyl-[acyl-carrier protein] + L-Alanine <=> 8-Amino-7-oxononanoate + Acyl-carrier protein + CO2 (R10124, EC 2.3.1.47). Catalysed by 8-amino-7-oxononanoate synthase: RSJ16_12315.
(2) New starting compound: Pimeloyl-CoA => 8-Amino-7-oxononanoate. Pimeloyl-CoA + L-Alanine <=> 8-Amino-7-oxononanoate + CoA + CO2 (R03210, EC 2.3.1.47). Catalysed by 8-amino-7-oxononanoate synthase: RSJ16_12315.
(3) 8-Amino-7-oxononanoate => 7,8-Diaminononanoate. S-Adenosyl-L-methionine + 8-Amino-7-oxononanoate <=> S-Adenosyl-4-methylthio-2-oxobutanoate + 7,8-Diaminononanoate (R03231, EC 2.6.1.62). Catalysed by adenosylmethionine---8-amino-7-oxononanoate aminotransferase: RSJ16_07115.
(4) 7,8-Diaminononanoate => Dethiobiotin. ATP + 7,8-Diaminononanoate + CO2 <=> ADP + Orthophosphate + Dethiobiotin (R03182, EC 6.3.3.3). Catalysed by dethiobiotin synthetase: RSJ16_07110.
(5) Dethiobiotin => Biotin. Dethiobiotin + Sulfur donor + 2 S-Adenosyl-L-methionine + 2 e- + 2 H+ <=> Biotin + 2 L-Methionine + 2 5'-Deoxyadenosine (R01078, EC 2.8.1.6). Catalysed by biotin synthase: RSJ16_06505, RSJ16_07105.

Pimeloyl-ACP biosynthesis, BioC-BioH pathway, malonyl-ACP => pimeloyl-ACP (module M00572, partly present):
(1) Malonyl-[acyl-carrier protein] => Malonyl-[acp] methyl ester. Reaction R09543.
(2) Malonyl-[acp] methyl ester => 3-Ketoglutaryl-[acp] methyl ester. Malonyl-[acp] methyl ester + Malonyl-[acyl-carrier protein] <=> 3-Ketoglutaryl-[acp] methyl ester + CO2 + Acyl-carrier protein (R10115, EC 2.3.1.179). Catalysed by 3-oxoacyl-[acyl-carrier-protein] synthase II: RSJ16_14605.
(3) 3-Ketoglutaryl-[acp] methyl ester => 3-Hydroxyglutaryl-[acp] methyl ester. 3-Ketoglutaryl-[acp] methyl ester + NADPH + H+ <=> 3-Hydroxyglutaryl-[acp] methyl ester + NADP+ (R10116, EC 1.1.1.100). Catalysed by 3-oxoacyl-[acyl-carrier protein] reductase: RSJ16_10600, RSJ16_11245, RSJ16_11610, RSJ16_14615.
(4) 3-Hydroxyglutaryl-[acp] methyl ester => Enoylglutaryl-[acp] methyl ester. 3-Hydroxyglutaryl-[acp] methyl ester <=> Enoylglutaryl-[acp] methyl ester + H2O (R10117, EC 4.2.1.59). Catalysed by 3-hydroxyacyl-[acyl-carrier-protein] dehydratase: RSJ16_16850.
(5) Enoylglutaryl-[acp] methyl ester => Glutaryl-[acp] methyl ester. Reaction R10118.
(6) Glutaryl-[acp] methyl ester => 3-Ketopimeloyl-[acp] methyl ester. Glutaryl-[acp] methyl ester + Malonyl-[acyl-carrier protein] <=> 3-Ketopimeloyl-[acp] methyl ester + CO2 + Acyl-carrier protein (R10119, EC 2.3.1.179). Catalysed by 3-oxoacyl-[acyl-carrier-protein] synthase II: RSJ16_14605.
(7) 3-Ketopimeloyl-[acp] methyl ester => 3-Hydroxypimeloyl-[acp] methyl ester. 3-Ketopimeloyl-[acp] methyl ester + NADPH + H+ <=> 3-Hydroxypimeloyl-[acp] methyl ester + NADP+ (R10120, EC 1.1.1.100). Catalysed by 3-oxoacyl-[acyl-carrier protein] reductase: RSJ16_10600, RSJ16_11245, RSJ16_11610, RSJ16_14615.
(8) 3-Hydroxypimeloyl-[acp] methyl ester => Enoylpimeloyl-[acp] methyl ester. 3-Hydroxypimeloyl-[acp] methyl ester <=> Enoylpimeloyl-[acp] methyl ester + H2O (R10121, EC 4.2.1.59). Catalysed by 3-hydroxyacyl-[acyl-carrier-protein] dehydratase: RSJ16_16850.
(9) Enoylpimeloyl-[acp] methyl ester => Pimeloyl-[acyl-carrier protein] methyl ester. Reaction R10122.
(10) Pimeloyl-[acyl-carrier protein] methyl ester => Pimeloyl-[acyl-carrier protein]. Reaction R09725.

Further reactions:
* Pimelate => Pimeloyl-CoA. ATP + Pimelate + CoA <=> AMP + Diphosphate + Pimeloyl-CoA (R03209, EC 6.2.1.14). Catalysed by 6-carboxyhexanoate--CoA ligase: RSJ16_12320.
* 8-Amino-7-(carboxyamino)nonanoate => Dethiobiotin. 8-Amino-7-(carboxyamino)nonanoate + ATP <=> Dethiobiotin + ADP + Orthophosphate (R12934, EC 6.3.3.3). Catalysed by dethiobiotin synthetase: RSJ16_07110.
* Biotin => Biotinyl-5'-AMP. ATP + Biotin <=> Diphosphate + Biotinyl-5'-AMP (R01074, EC 6.3.4.15). Catalysed by BirA family transcriptional regulator, biotin operon repressor / biotin---[acetyl-CoA-carboxylase] ligase: RSJ16_17150.
* Biotinyl-5'-AMP => Holo-[carboxylase]. Biotinyl-5'-AMP + Apo-[carboxylase] <=> AMP + Holo-[carboxylase] (R05145, EC 6.3.4.15). Catalysed by BirA family transcriptional regulator, biotin operon repressor / biotin---[acetyl-CoA-carboxylase] ligase: RSJ16_17150.

Modules complete in this genome:
* Biotin biosynthesis, pimeloyl-ACP/CoA => biotin (M00123)
* Biotin biosynthesis, BioW pathway, pimelate => pimeloyl-CoA => biotin (M00577)
